Organism: Ectopseudomonas toyotomiensis. Proteins placed by automatic annotation (unreviewed entries).

Sub-pathway: glycine from L-serine
Step 1 of 1: glycine hydroxymethyltransferase (EC 2.1.2.1). Genes: glyA (SAMN05216177_101263, A0A1I5MLY9), glyA (SAMN05216177_109154, A0A1I5WTW4), glyA (SAMN05216177_1121, A0A1I5XWX7)
  (6R)-5,10-methylene-5,6,7,8-tetrahydrofolate + glycine + H2O = (6S)-5,6,7,8-tetrahydrofolate + L-serine [RHEA:15481]

Pathway: glycine biosynthesis (amino-acid biosynthesis) in Ectopseudomonas toyotomiensis.
